Protoporphyrin-IX biosynthesis in Streptomyces tsukubensis NRRL18488

Class: Porphyrin-containing compound metabolism. Proteins placed by automatic annotation (unreviewed entries).

Sub-pathway: 5-aminolevulinate from L-glutamyl-tRNA(Glu)
Step 1 of 2: glutamyl-tRNA reductase (EC 1.2.1.70). Genes: hemA (STSU_014465, I2N3X1)
  (S)-4-amino-5-oxopentanoate + tRNA(Glu) + NADP(+) = L-glutamyl-tRNA(Glu) + NADPH + H(+) [RHEA:12344]
Step 2 of 2: glutamate-1-semialdehyde 2,1-aminomutase (EC 5.4.3.8). Genes: hemL (STSU_014255, A0A7G3UGV6)
  (S)-4-amino-5-oxopentanoate = 5-aminolevulinate [RHEA:14265]

Sub-pathway: coproporphyrinogen-III from 5-aminolevulinate
Step 1 of 4: porphobilinogen synthase (EC 4.2.1.24). Genes: STSU_014440 (I2N3W6), STSU_014880 (A0A7G3UH54)
  2 5-aminolevulinate = porphobilinogen + 2 H2O + H(+) [RHEA:24064]
Step 4 of 4: uroporphyrinogen decarboxylase (EC 4.1.1.37). Genes: hemE (STSU_006310, I2N8G5)
  uroporphyrinogen III + 4 H(+) = coproporphyrinogen III + 4 CO2 [RHEA:19865]
